Fatty acid beta-oxidation in Deinococcus indicus

Class: Lipid metabolism. Proteins placed by automatic annotation (unreviewed entries).

Member: 3-hydroxyacyl-CoA dehydrogenase (EC 1.1.1.35). Genes: CBQ26_13470 (A0A246BIK3)
  a (3S)-3-hydroxyacyl-CoA + NAD(+) = a 3-oxoacyl-CoA + NADH + H(+) [RHEA:22432]
